# Redox homeostasis > thiol-based redox regulation > thioredoxin activities > nucleoredoxin

Organism: Solanum lycopersicum
Source: MapMan bin assignment (PLAZA 5.0)

Genes assigned to this bin (3):
- LOC101245840 (probable nucleoredoxin 2)
- LOC101250401 (probable nucleoredoxin 1)
- Solyc05g005470.4

Identifier: 10.4.3.8
Parent bin: Redox homeostasis > thiol-based redox regulation > thioredoxin activities
